CTP biosynthesis via de novo pathway in Novosphingobium fuchskuhlense

Class: Pyrimidine metabolism. Proteins placed by automatic annotation (unreviewed entries).

Sub-pathway: UDP from UMP (UMPK route)
Step 1 of 1: UMP kinase (EC 2.7.4.22). Genes: pyrH (AQZ52_08210, A0A117UVG9)
  UMP + ATP = UDP + ADP [RHEA:24400]

Sub-pathway: CTP from UDP
Step 2 of 2: CTP synthase (glutamine hydrolyzing) (EC 6.3.4.2). Genes: pyrG (AQZ52_10720, A0A124JUD8)
  UTP + L-glutamine + ATP + H2O = CTP + L-glutamate + ADP + phosphate + 2 H(+) [RHEA:26426]
  UTP + NH4(+) + ATP = CTP + ADP + phosphate + 2 H(+) [RHEA:16597]
  L-glutamine + H2O = L-glutamate + NH4(+) [RHEA:15889]
